MapMan bin: Photosynthesis > photophosphorylation > cytochrome b6/f complex > assembly > CCB cytochrome b6 maturation system (system IV) > assembly factor (CCB4)
Species: Oryza sativa ssp. indica
Database: MapMan bin assignment (PLAZA 5.0)
Identifier: 1.1.2.9.1.4
Parent bin: Photosynthesis > photophosphorylation > cytochrome b6/f complex > assembly > CCB cytochrome b6 maturation system (system IV)

Genes assigned to this bin (1):
- OsR498G0409391900.01
